A KEGG organism pathway
Organism: Saccharothrix espanaensis (Prokaryotes > Bacteria > Actinomycetota > Saccharothrix)
Derived from the reference map by orthology, which does not show that the pathway is active here.

Reaction sequence 1
Step 1: L-Aspartate => 4-Phospho-L-aspartate. ATP + L-Aspartate <=> ADP + 4-Phospho-L-aspartate (R00480, EC 2.7.2.4). Catalysed by aspartate kinase: lysC (BN6_02540).
Step 2: 4-Phospho-L-aspartate => L-Aspartate 4-semialdehyde. L-Aspartate 4-semialdehyde + Orthophosphate + NADP+ <=> 4-Phospho-L-aspartate + NADPH + H+ (R02291, EC 1.2.1.11). Catalysed by aspartate-semialdehyde dehydrogenase: asd (BN6_02550).
Step 3: L-Aspartate 4-semialdehyde <=> L-Homoserine. L-Homoserine + NAD+ <=> L-Aspartate 4-semialdehyde + NADH + H+ (R01773, EC 1.1.1.3). Catalysed by homoserine dehydrogenase: hom (BN6_73720). Alternatively: L-Homoserine + NADP+ <=> L-Aspartate 4-semialdehyde + NADPH + H+ (R01775, EC 1.1.1.3). Catalysed by homoserine dehydrogenase: hom.
Step 4: L-Homoserine => O-Phospho-L-homoserine. ATP + L-Homoserine <=> ADP + O-Phospho-L-homoserine (R01771, EC 2.7.1.39). Catalysed by homoserine kinase: thrB (BN6_73700).
Step 5: O-Phospho-L-homoserine => L-Threonine. O-Phospho-L-homoserine + H2O <=> L-Threonine + Orthophosphate (R01466, EC 4.2.3.1). Catalysed by threonine synthase: BN6_14410, thrC (BN6_73710).

Reaction sequence 2
Step 1: 3-Phospho-D-glycerate <=> 3-Phosphonooxypyruvate. 3-Phospho-D-glycerate + NAD+ <=> 3-Phosphonooxypyruvate + NADH + H+ (R01513, EC 1.1.1.95). Catalysed by D-3-phosphoglycerate dehydrogenase / 2-oxoglutarate reductase: serA (BN6_72020).
Step 2: 3-Phosphonooxypyruvate <=> O-Phospho-L-serine. O-Phospho-L-serine + 2-Oxoglutarate <=> 3-Phosphonooxypyruvate + L-Glutamate (R04173, EC 2.6.1.52). Catalysed by phosphoserine aminotransferase: serC (BN6_05490).
Step 3: O-Phospho-L-serine => L-Serine. O-Phospho-L-serine + H2O <=> L-Serine + Orthophosphate (R00582, EC 3.1.3.3). Catalysed by phosphoserine phosphatase: serB (BN6_11480).

Reaction sequence 3
Step 1: Glycine + Lipoylprotein <=> [Protein]-S8-aminomethyldihydrolipoyllysine + CO2 (R03425, EC 1.4.4.2). Catalysed by glycine cleavage system P protein (glycine dehydrogenase): gcvP (BN6_64740).
Step 2: [Protein]-S8-aminomethyldihydrolipoyllysine + Tetrahydrofolate <=> Dihydrolipoylprotein + 5,10-Methylenetetrahydrofolate + Ammonia (R04125, EC 2.1.2.10). Catalysed by glycine cleavage system T protein (aminomethyltransferase): gcvT (BN6_67860).
Step 3: Dihydrolipoylprotein => Lipoylprotein. Dihydrolipoylprotein + NAD+ <=> Lipoylprotein + NADH + H+ (R03815, EC 1.8.1.4). Catalysed by dihydrolipoyl dehydrogenase: BN6_15990, lpd (BN6_73620).
Step 4: From the substrate of step 2: Glycine + Tetrahydrofolate => Ammonia + 5,10-Methylenetetrahydrofolate. Glycine + Tetrahydrofolate + NAD+ <=> 5,10-Methylenetetrahydrofolate + Ammonia + CO2 + NADH + H+ (R01221, EC 1.4.1.27). Catalysed by glycine cleavage system P protein (glycine dehydrogenase): gcvP; dihydrolipoyl dehydrogenase: BN6_15990, lpd; glycine cleavage system T protein (aminomethyltransferase): gcvT; glycine cleavage system H protein: BN6_64790, BN6_75200.

Reaction sequence 4
Step 1: L-Serine + L-Homocysteine => L-Cystathionine. L-Serine + L-Homocysteine <=> L-Cystathionine + H2O (R01290, EC 4.2.1.22). Catalysed by cystathionine beta-synthase: BN6_07740.
Step 2: L-Cystathionine <=> L-Cysteine. L-Cystathionine + H2O <=> L-Cysteine + Ammonia + 2-Oxobutanoate (R01001, EC 4.4.1.1). Catalysed by cystathionine gamma-lyase: cysA1 (BN6_71800).

Reaction sequence 5 (genes listed for only part of it)
Step 1: Betaine => N,N-Dimethylglycine. Reaction R13016. No gene is listed for this step.
Step 2: N,N-Dimethylglycine => Sarcosine. Reaction R01564 or R01565 or R13028. No gene is listed for this step.
Step 3: Sarcosine => Glycine. Sarcosine + H2O + Oxygen <=> Glycine + Formaldehyde + Hydrogen peroxide (R00610, EC 1.5.3.1). Catalysed by sarcosine oxidase: BN6_74230.
Step 4: Glycine <=> L-Serine. 5,10-Methylenetetrahydrofolate + Glycine + H2O <=> Tetrahydrofolate + L-Serine (R00945, EC 2.1.2.1). Catalysed by glycine hydroxymethyltransferase: glyA3 (BN6_67850), glyA1 (BN6_60040), BN6_42450.
Step 5: L-Serine => Pyruvate. L-Serine <=> Pyruvate + Ammonia (R00220, EC 4.3.1.17, 4.3.1.19). Catalysed by L-serine dehydratase: sdaA (BN6_75190); threonine dehydratase: BN6_05270, BN6_57100, BN6_72450.

Further reactions
  Betaine aldehyde => Betaine. Betaine aldehyde + NAD+ + H2O <=> Betaine + NADH + 2 H+ (R02565, EC 1.2.1.8). Catalysed by betaine-aldehyde dehydrogenase: prr1 (BN6_10730), prr3 (BN6_44670).
  Betaine aldehyde => Betaine. Betaine aldehyde + NADP+ + H2O <=> Betaine + NADPH + 2 H+ (R02566, EC 1.2.1.8). Catalysed by betaine-aldehyde dehydrogenase: prr1, prr3.
  L-Threonine <=> Glycine. L-Threonine <=> Glycine + Acetaldehyde (R00751, EC 4.1.2.48). Catalysed by threonine aldolase: ltaA (BN6_82710).
  Glycine => Glyoxylate. Glycine + H2O + Oxygen <=> Glyoxylate + Ammonia + Hydrogen peroxide (R00366, EC 1.4.3.3). Catalysed by D-amino-acid oxidase: BN6_43740.
  Glycine <=> L-2-Amino-3-oxobutanoic acid. Acetyl-CoA + Glycine <=> CoA + L-2-Amino-3-oxobutanoic acid (R00371, EC 2.3.1.29). Catalysed by glycine C-acetyltransferase: kbl (BN6_84940).
  Aminoacetone => Methylglyoxal. Aminoacetone + H2O + Oxygen <=> Methylglyoxal + Ammonia + Hydrogen peroxide (R02529, EC 1.4.3.21, 1.4.3.4). Catalysed by monoamine oxidase: BN6_59250; primary-amine oxidase: BN6_34440.
  Glycine => 5-Aminolevulinate. Succinyl-CoA + Glycine <=> 5-Aminolevulinate + CoA + CO2 (R00830, EC 2.3.1.37). Catalysed by 5-aminolevulinate synthase: BN6_21290, BN6_48530, BN6_50240.
  Glycine <=> L-Allothreonine. L-Allothreonine <=> Glycine + Acetaldehyde (R06171, EC 4.1.2.48). Catalysed by threonine aldolase: ltaA.
  L-Threonine => 2-Oxobutanoate. L-Threonine <=> 2-Oxobutanoate + Ammonia (R00996, EC 4.3.1.19). Catalysed by threonine dehydratase: BN6_05270, BN6_57100, BN6_72450.
  L-Threonine => L-2-Amino-3-oxobutanoic acid. L-Threonine + NAD+ <=> L-2-Amino-3-oxobutanoic acid + NADH + H+ (R01465, EC 1.1.1.103). Catalysed by threonine 3-dehydrogenase: tdh (BN6_84930).
  L-Serine => L-Cysteine. L-Serine + Hydrogen sulfide <=> L-Cysteine + H2O (R00891, EC 4.2.1.22). Catalysed by cystathionine beta-synthase: BN6_07740.
  L-Serine => Phosphatidylserine. CDP-diacylglycerol + L-Serine <=> CMP + Phosphatidylserine (R01800, EC 2.7.8.8). Catalysed by CDP-diacylglycerol---serine O-phosphatidyltransferase: pssA (BN6_04680).
  L-Serine => L-Tryptophan. L-Serine + Indoleglycerol phosphate <=> L-Tryptophan + D-Glyceraldehyde 3-phosphate + H2O (R02722, EC 4.2.1.20). Catalysed by tryptophan synthase alpha chain: trpA (BN6_68400); tryptophan synthase beta chain: trpB3 (BN6_68410); tryptophan synthase beta chain: trpB2 (BN6_24050).
  D-Glycerate => 2-Phospho-D-glycerate. D-Glycerate + ATP <=> 2-Phospho-D-glycerate + ADP (R08572, EC 2.7.1.165). Catalysed by glycerate 2-kinase: BN6_16120.
  2-Phospho-D-glycerate <=> 3-Phospho-D-glycerate (R01518, EC 5.4.2.11). Catalysed by 2,3-bisphosphoglycerate-dependent phosphoglycerate mutase: gpmA (BN6_81100), BN6_83140.

Name of this pathway: Glycine, serine and threonine metabolism - Saccharothrix espanaensis
KEGG pathway sesp00260
Class: Metabolism > Amino acid metabolism

Modules complete in this genome
  Serine biosynthesis, glycerate-3P => serine (M00020)
  Cysteine biosynthesis, homocysteine + serine => cysteine (M00338)
  Threonine biosynthesis, aspartate => homoserine => threonine (M00018)
  Glycine cleavage system (M00621)
